MapMan bin: Coenzyme metabolism > prenylquinone biosynthesis
Species: Lupinus albus
Database: MapMan bin assignment (PLAZA 5.0)
Identifier: 7.8
Parent bin: Coenzyme metabolism
Child terms with annotated genes: Coenzyme metabolism > prenylquinone biosynthesis > 4-hydroxybenzoate biosynthesis (4); Coenzyme metabolism > prenylquinone biosynthesis > solanesyl diphosphate synthase activities (5); Coenzyme metabolism > prenylquinone biosynthesis > ubiquinone biosynthesis (6); Coenzyme metabolism > prenylquinone biosynthesis > plastoquinone biosynthesis (3); Coenzyme metabolism > prenylquinone biosynthesis > accessory protein activities (5)

Coenzyme metabolism > prenylquinone biosynthesis > 4-hydroxybenzoate biosynthesis (4):
- Lalb_Chr25g0278581
- Lalb_Chr05g0211251
- Lalb_Chr12g0199321
- Lalb_Chr07g0180391

Coenzyme metabolism > prenylquinone biosynthesis > solanesyl diphosphate synthase activities (5):
Lalb_Chr20g0109041, Lalb_Chr09g0333981, Lalb_Chr16g0388861, Lalb_Chr01g0016221, Lalb_Chr05g0226141

Coenzyme metabolism > prenylquinone biosynthesis > ubiquinone biosynthesis (6):
- Lalb_Chr01g0012111
- Lalb_Chr03g0041191
- Lalb_Chr10g0106811
- Lalb_Chr12g0204281
- Lalb_Chr12g0205351
- Lalb_Chr19g0126031

Coenzyme metabolism > prenylquinone biosynthesis > plastoquinone biosynthesis (3):
Lalb_Chr02g0142471, Lalb_Chr06g0162751, Lalb_Chr25g0287711

Coenzyme metabolism > prenylquinone biosynthesis > accessory protein activities (5):
Lalb_Chr02g0147261, Lalb_Chr06g0167151, Lalb_Chr07g0181281, Lalb_Chr13g0299361, Lalb_Chr17g0341271
